RNA biosynthesis > RNA polymerase II-dependent transcription > transcription initiation > TFIIh basal transcription factor complex > core module > component TFB4
Citrus clementina, MapMan bin assignment (PLAZA 5.0)

Identifier: 15.3.3.5.1.6
Parent bin: RNA biosynthesis > RNA polymerase II-dependent transcription > transcription initiation > TFIIh basal transcription factor complex > core module

Genes assigned to this bin (1):
- LOC18041440 (general transcription and DNA repair factor IIH subunit TFB4)
